L-leucine biosynthesis in Leptospira meyeri

Class: Amino-acid biosynthesis. Proteins placed by automatic annotation (unreviewed entries).

Sub-pathway: L-leucine from 3-methyl-2-oxobutanoate
Step 1 of 4: 2-isopropylmalate synthase (EC 2.3.3.13). Genes: leuA (CLV96_0362, A0A4R8MQ65)
  3-methyl-2-oxobutanoate + acetyl-CoA + H2O = (2S)-2-isopropylmalate + CoA + H(+) [RHEA:21524]
Step 2 of 4: 3-isopropylmalate dehydratase (EC 4.2.1.33). Genes: leuD (CLV96_1013, A0A4R8MRZ5), leuC (CLV96_1014, A0A4R8MS96), leuD (CLV96_0581, A0A4R8MV63)
  (2R,3S)-3-isopropylmalate = (2S)-2-isopropylmalate [RHEA:32287]
Step 3 of 4: 3-isopropylmalate dehydrogenase (EC 1.1.1.85). Genes: leuB (CLV96_3340, A0A4R8MKS2)
  (2R,3S)-3-isopropylmalate + NAD(+) = 4-methyl-2-oxopentanoate + CO2 + NADH [RHEA:32271]
Step 4 of 4: branched-chain-amino-acid transaminase (EC 2.6.1.42). Genes: ilvE (CLV96_2247, A0A4R8MV06)
  L-leucine + 2-oxoglutarate = 4-methyl-2-oxopentanoate + L-glutamate [RHEA:18321]
  L-valine + 2-oxoglutarate = 3-methyl-2-oxobutanoate + L-glutamate [RHEA:24813]
  L-isoleucine + 2-oxoglutarate = (S)-3-methyl-2-oxopentanoate + L-glutamate [RHEA:24801]
